Signaling by GPCR

Organism: Canis familiaris
Source: Reactome R-CFA-372790

Inferred computationally, by protein orthology, from the curated human pathway; names of forms and residue numbers follow that pathway's proteins.

Part of: Signaling Pathways
Sub-pathways:
- GPCR ligand binding
- GPCR downstream signalling

PMID: 16902930, 10202136, 18043707

Members (sub-pathways included) (551): 10694, 1175, 1177, 1188, 1190, 2182, 2213, 3860, 3877, 3879, 3884, 3902, 5585, 8967, 9208, 9250, A0A8I3MKX3, A0A8I3NAA7, A0A8I3NGZ9, A0A8I3NRM8, A0A8I3P9Q7, A0A8I3PNY6, A0A8I3PVV6, A0A8I3Q141, A0A8I3RYN2, A0A8I3SA57, ABHD12, ABHD6, ABR, ACKR1, ACKR4, ADCY1, ADCY2, ADCY3, ADCY4, ADCY5, ADCY6, ADCY7, ADCY8, ADCY9, ADCYAP1, ADCYAP1R1, ADGRE1, ADGRE3, ADGRE5, ADM, ADM2, ADORA1, ADORA2A, ADORA3, ADRA1A, ADRA1B, ADRA1D, ADRA2A, ADRA2B, ADRA2C, ADRB1, ADRB2, ADRB3, AGT, AGTR1, AGTR2, AKAP13, ANXA1, APP, ARHGEF1, ARHGEF10, ARHGEF10L, ARHGEF11, ARHGEF12, ARHGEF15, ARHGEF16, ARHGEF17, ARHGEF19, ARHGEF2, ARHGEF25, ARHGEF26, ARHGEF3, ARHGEF33, ARHGEF37, ARHGEF38, ARHGEF39, ARHGEF4, ARHGEF5, ARHGEF6, ARHGEF7, ARRB1, ARRB2, AVP, AVPR1A, AVPR1B, AVPR2, BDKRB1, BDKRB2, BRS3, BTK, C3, C3AR1, C5, C5AR1, C5AR2, CAFA-T2R43, CALCA, CALCR, CALCRL, CAMKK1, CAMKK2, CASR, CCK, CCL19, CCL23, CCL25, CCL28, CCL4, CCR1, CCR10, CCR5, CCR7, CCR9, CCRL2, CD55, CDC42, CDK5, CGA, CHRM1, CHRM2, CHRM3, CHRM4, CHRM5, CMKLR1, CNR2, CREB1, CRH, CRHBP, CRHR1, CRHR2, CRSP-3, CX3CL1, CX3CR1, CXCL10, CXCL11, CXCL13, CXCL16, CXCL8, CXCR2, CXCR3, CXCR5, CXCR6, CYSLTR1, CYSLTR2, DAGLA, DAGLB, DGKA, DGKB, DGKD, DGKE, DGKG, DGKH, DGKI, DGKK, DGKQ, DGKZ, DRD1, DRD2, DRD3, DRD5, ECE1, ECE2, ECT2, EDN1, EDN2, EDN3, EDNRA, EDNRB, EGFR, F2, F2R, F2RL1, F2RL2, F2RL3, FFAR1, FFAR2, FFAR4, FGD1, FGD2, FGD3, FGD4, FPR, FSHB, FSHR, GABBR1, GABBR2, GAL, GALR1, GALR2, GALR3, GAST, GCG, GCGR, GHRH, GHRHR, GHRL, GHSR, GIP, GIPR, GLP1R, GLP2R, GNA11, GNA12, GNA13, GNA14, GNAI1, GNAI2, GNAI3, GNAL, GNAQ, GNAS, GNAT2, GNAT3, GNAZ, GNB1, GNB2, GNB3, GNB4, GNB5, GNG11, GNG13, GNG2, GNG3, GNG4, GNG8, GNGT1, GNGT2, GNRH1, GNRHR, GPBAR1, GPER1, GPHA2, GPHB5, GPR132, GPR143, GPR17, GPR18, GPR183, GPR31, GPR35, GPR37, GPR37L1, GPR39, GPR55, GPR68, GPRC6A, GPSM1, GPSM2, GPSM3, GRB2, GRK2, GRK3, GRK5, GRK6, GRM1, GRM2, GRM3, GRM4, GRM5, GRM6, GRM7, GRM8, GRP, GRPR, HBEGF, HCAR1, HCAR2, HCRT, HCRTR1, HCRTR2, HRAS, HRH1, HRH2, HRH3, HRH4, HTR1A, HTR1B, HTR1D, HTR1E, HTR1F, HTR2A, HTR2B, HTR2C, HTR4, HTR5A, HTR6, HTR7, IAPP, INSL3, ITGA5, ITGB1, ITPR1, ITPR2, ITPR3, ITSN1, KALRN, KEL, KISS1R, KNG1, KRAS, Kiss1, LOC100682759, LOC100856339, LOC106557449, LOC119865171, LOC119877015, LOC484897, LPAR1, LPAR2, LPAR3, LPAR4, LPAR5, LPAR6, LTB4R2, MAPK1, MAPK3, MAPK7, MC2R, MC3R, MC4R, MC5R, MCF2, MCF2L, MCHR1, MCHR2, MGLL, MLN, MLNR, MMP3, MTNR1A, MTNR1B, NET1, NGEF, NLN, NMB, NMBR, NMS, NMU, NMUR1, NMUR2, NPB, NPBWR1, NPFFR1, NPFFR2, NPS, NPSR1, NPY, NPY1R, NPY4R, NPY5R, NRAS, NTS, NTSR1, NTSR2, OPN1LW, OPN1SW, OPN3, OPN4, OPN5, OPRD1, OPRK1, OPRM1, OXER1, OXGR1, OXT, OXTR, P2RY1, P2RY10, P2RY11, P2RY12, P2RY14, P2RY2, P2RY6, PAK1, PCP2, PDE10A, PDE11A, PDE1A, PDE1B, PDE1C, PDE2A, PDE3A, PDE3B, PDE4A, PDE4B, PDE4C, PDE4D, PDE7A, PDE7B, PDE8A, PDE8B, PDYN, PENK, PIK3CA, PIK3CG, PIK3R1, PIK3R2, PIK3R5, PIK3R6, PLA2G4A, PLCB1, PLCB2, PLCB3, PLCB4, PLEKHG2, PLEKHG5, PLPPR1, PLPPR2, PLPPR3, PLPPR4, PLPPR5, PLXNB1, PMCH, POMC, PPBP, PPP1R1B, PPP2CA, PPP2CB, PPP2R1A, PPP2R1B, PPP2R5D, PPY, PREX1, PRKCA, PRKCD, PRKCE, PRKCG, PRKCH, PRKCQ, PRLH, PRLHR, PROK1, PROK2, PROKR1, PSAP, PTAFR, PTGDR, PTGDR2, PTGER1, PTGER3, PTGER4, PTGFR, PTGIR, PTH, PTH1R, PTH2, PTH2R, PTHLH, PYY, QRFP, QRFPR, RAMP1, RAMP2, RAMP3, RASGRF2, RGR, RGS1, RGS11, RGS12, RGS13, RGS14, RGS16, RGS17, RGS18, RGS19, RGS2, RGS20, RGS21, RGS3, RGS4, RGS5, RGS6, RGS7, RGS8, RGS9, RGSL1, RHO, RHOC, RLN2, RLN3, ROCK1, ROCK2, RPS6KA1, RPS6KA2, RRH, RXFP1, RXFP2, RXFP3, S1PR1, S1PR2, S1PR3, S1PR4, S1PR5, SCT, SCTR, SHC1, SOS1, SOS2, SRC, SST, SSTR1, SSTR2, SSTR3, SSTR5, SUCNR1, TAC1, TAC3, TACR1, TACR2, TACR3, TAS1R1, TAS1R3, TAS2R1, TAS2R10, TAS2R3, TAS2R38, TAS2R39, TAS2R4, TAS2R40, TAS2R41, TAS2R42, TAS2R5, TAS2R7, TBXA2R, TIAM1, TIAM2, TRH, TRHR, TRPC3, TRPC6, TRPC7, TSHB, TSHR, UCN, UCN3, UTS2B, UTS2R, VAV1, VAV2, VAV3, VIP, VIPR1, VIPR2, XCR1, XK